Organism: Actinopolyspora mortivallis. Proteins placed by automatic annotation (unreviewed entries).

Member: phosphogluconate dehydratase (EC 4.2.1.12). Genes: edd (CEP50_00330, A0A2T0H0X3)
  6-phospho-D-gluconate = 2-dehydro-3-deoxy-6-phospho-D-gluconate + H2O [RHEA:17277]

Pathway: Entner-Doudoroff pathway (carbohydrate metabolism) in Actinopolyspora mortivallis.
